A KEGG organism pathway
Organism: Corynebacterium terpenotabidum (Prokaryotes > Bacteria > Actinomycetota > Corynebacterium)
The steps and any description are KEGG's general ones. This genome's genes are matched to them by orthology.

## Reaction sequence 1
1. Acetyl-CoA + Oxaloacetate <=> Citrate. Citrate + CoA <=> Acetyl-CoA + H2O + Oxaloacetate (R00351, EC 2.3.3.1). Catalysed by citrate synthase: gltA (A606_02835).
2. Citrate <=> Isocitrate. Citrate <=> cis-Aconitate + H2O (R01325, EC 4.2.1.3). Catalysed by aconitate hydratase: A606_05660. Then: Isocitrate <=> cis-Aconitate + H2O (R01900, EC 4.2.1.3). Catalysed by aconitate hydratase: A606_05660. Alternatively: Citrate <=> Isocitrate (R01324, EC 4.2.1.3). Catalysed by aconitate hydratase: A606_05660.
3. Isocitrate => 2-Oxoglutarate. Isocitrate + NADP+ <=> Oxalosuccinate + NADPH + H+ (R01899, EC 1.1.1.42). Catalysed by isocitrate dehydrogenase: A606_09105. Then: Oxalosuccinate <=> 2-Oxoglutarate + CO2 (R00268, EC 1.1.1.42). Catalysed by isocitrate dehydrogenase: A606_09105. Alternatively: Isocitrate + NADP+ <=> 2-Oxoglutarate + CO2 + NADPH + H+ (R00267, EC 1.1.1.42). Catalysed by isocitrate dehydrogenase: A606_09105.
4. 2-Oxoglutarate + Enzyme N6-(lipoyl)lysine => [Dihydrolipoyllysine-residue succinyltransferase] S-succinyldihydrolipoyllysine. 2-Oxoglutarate + Thiamin diphosphate <=> 3-Carboxy-1-hydroxypropyl-ThPP + CO2 (R00621, EC 1.2.4.2). Catalysed by multifunctional 2-oxoglutarate metabolism enzyme: kgd (A606_07515). Then: 3-Carboxy-1-hydroxypropyl-ThPP + Enzyme N6-(lipoyl)lysine <=> [Dihydrolipoyllysine-residue succinyltransferase] S-succinyldihydrolipoyllysine + Thiamin diphosphate (R03316, EC 1.2.4.2). Catalysed by multifunctional 2-oxoglutarate metabolism enzyme: kgd. Alternatively: 2-Oxoglutarate + Enzyme N6-(lipoyl)lysine <=> [Dihydrolipoyllysine-residue succinyltransferase] S-succinyldihydrolipoyllysine + CO2 (R01700, EC 1.2.4.2). Catalysed by multifunctional 2-oxoglutarate metabolism enzyme: kgd.
5. [Dihydrolipoyllysine-residue succinyltransferase] S-succinyldihydrolipoyllysine <=> Succinyl-CoA + Enzyme N6-(dihydrolipoyl)lysine. Succinyl-CoA + Enzyme N6-(dihydrolipoyl)lysine <=> CoA + [Dihydrolipoyllysine-residue succinyltransferase] S-succinyldihydrolipoyllysine (R02570, EC 2.3.1.61). Catalysed by multifunctional 2-oxoglutarate metabolism enzyme: kgd.
6. Enzyme N6-(dihydrolipoyl)lysine <=> Enzyme N6-(lipoyl)lysine. Enzyme N6-(dihydrolipoyl)lysine + NAD+ <=> Enzyme N6-(lipoyl)lysine + NADH + H+ (R07618, EC 1.8.1.4). Catalysed by dihydrolipoyl dehydrogenase: A606_10270.
7. Succinyl-CoA <=> Succinate. Succinyl-CoA + Acetate <=> Acetyl-CoA + Succinate (R10343, EC 2.8.3.18). Catalysed by succinyl-CoA:acetate CoA-transferase: A606_02650, A606_02645.
8. Succinate <=> Fumarate. Quinone + Succinate <=> Hydroquinone + Fumarate (R02164, EC 1.3.5.1). Catalysed by succinate dehydrogenase flavoprotein subunit: sdhA (A606_10240); succinate dehydrogenase iron-sulfur subunit: A606_10235; succinate dehydrogenase cytochrome b subunit: A606_10245.
9. Fumarate <=> (S)-Malate. (S)-Malate <=> Fumarate + H2O (R01082, EC 4.2.1.2). Catalysed by fumarate hydratase, class II: fumC (A606_07820).
10. (S)-Malate => Oxaloacetate. (S)-Malate + NAD+ <=> Oxaloacetate + NADH + H+ (R00342, EC 1.1.1.37). Catalysed by malate dehydrogenase: A606_03520. Alternatively: (S)-Malate + Quinone <=> Oxaloacetate + Hydroquinone (R00361, EC 1.1.5.4). Catalysed by malate dehydrogenase (quinone): A606_06635.

## Reaction sequence 2
1. Pyruvate + Thiamin diphosphate => 2-(alpha-Hydroxyethyl)thiamine diphosphate. Pyruvate + Thiamin diphosphate <=> 2-(alpha-Hydroxyethyl)thiamine diphosphate + CO2 (R00014, EC 1.2.4.1). Catalysed by pyruvate dehydrogenase E1 component: aceE (A606_04270).
2. 2-(alpha-Hydroxyethyl)thiamine diphosphate + Enzyme N6-(lipoyl)lysine <=> [Dihydrolipoyllysine-residue acetyltransferase] S-acetyldihydrolipoyllysine + Thiamin diphosphate (R03270, EC 1.2.4.1). Catalysed by pyruvate dehydrogenase E1 component: aceE.
3. [Dihydrolipoyllysine-residue acetyltransferase] S-acetyldihydrolipoyllysine <=> Acetyl-CoA + Enzyme N6-(dihydrolipoyl)lysine. Acetyl-CoA + Enzyme N6-(dihydrolipoyl)lysine <=> CoA + [Dihydrolipoyllysine-residue acetyltransferase] S-acetyldihydrolipoyllysine (R02569, EC 2.3.1.12). Catalysed by pyruvate dehydrogenase E2 component (dihydrolipoyllysine-residue acetyltransferase): A606_04465.
- Alternative to steps 1-3: Pyruvate => Acetyl-CoA. Pyruvate + CoA + NAD+ <=> Acetyl-CoA + CO2 + NADH + H+ (R00209, EC 1.2.1.104). Catalysed by pyruvate dehydrogenase E1 component: aceE; dihydrolipoyl dehydrogenase: A606_10270; pyruvate dehydrogenase E2 component (dihydrolipoyllysine-residue acetyltransferase): A606_04465.
4. Enzyme N6-(dihydrolipoyl)lysine <=> Enzyme N6-(lipoyl)lysine. Reaction R07618 (A606_10270), as in step 6 of reaction sequence 1.

## Further reactions
- Oxaloacetate => Phosphoenolpyruvate. GTP + Oxaloacetate <=> GDP + Phosphoenolpyruvate + CO2 (R00431, EC 4.1.1.32). Catalysed by phosphoenolpyruvate carboxykinase (GTP): A606_01115.
- Oxaloacetate => Phosphoenolpyruvate. ITP + Oxaloacetate <=> IDP + Phosphoenolpyruvate + CO2 (R00726, EC 4.1.1.32). Catalysed by phosphoenolpyruvate carboxykinase (GTP): A606_01115.
- Pyruvate => Oxaloacetate. ATP + Pyruvate + HCO3- <=> ADP + Orthophosphate + Oxaloacetate (R00344, EC 6.4.1.1). Catalysed by pyruvate carboxylase: A606_02480.

The pathway described above: Citrate cycle (TCA cycle) - Corynebacterium terpenotabidum
KEGG pathway cter00020
Class: Metabolism > Carbohydrate metabolism

The citrate cycle (TCA cycle, Krebs cycle) is an important aerobic pathway for the final steps of the oxidation of carbohydrates and fatty acids. The cycle starts with acetyl-CoA, the activated form of acetate, derived from glycolysis and pyruvate oxidation for carbohydrates and from beta oxidation of fatty acids. The two-carbon acetyl group in acetyl-CoA is transferred to the four-carbon compound of oxaloacetate to form the six-carbon compound of citrate. In a series of reactions two carbons in citrate are oxidized to CO2 and the reaction pathway supplies NADH for use in the oxidative phosphorylation and other metabolic processes. The pathway also supplies important precursor metabolites including 2-oxoglutarate. At the end of the cycle the remaining four-carbon part is transformed back to oxaloacetate. According to the genome sequence data, many organisms seem to lack genes for the full cycle, but contain genes for specific segments.

## Modules complete in this genome
- Citrate cycle, first carbon oxidation, oxaloacetate => 2-oxoglutarate (M00010)
- Citrate cycle, second carbon oxidation, 2-oxoglutarate => oxaloacetate (M00011)
- Gluconeogenesis, oxaloacetate => fructose-6P (M00003)
- Citrate cycle (TCA cycle, Krebs cycle) (M00009)
- Pyruvate oxidation, pyruvate => acetyl-CoA (M00307)
- Methylcitrate cycle (M00982)
